Predicted complex ATP1A3-NDRG3
Organism: Homo sapiens
Complex Portal accession: CPX-14938

Components:
ATP1A3 (Sodium/potassium-transporting ATPase subunit alpha-3, UniProt P13637)
NDRG3 (Protein NDRG3, UniProt Q9UGV2)

hu.MAP: huMAP3_07960.1
Evidence: machine learning method evidence used in automatic assertion (ECO:0008004)